Complex: Predicted complex ESYT2-TNPO1
Organism: Homo sapiens
Complex Portal accession: CPX-11400

Components:
- ESYT2 (Extended synaptotagmin-2, UniProt A0FGR8)
- TNPO1 (Transportin-1, UniProt Q92973)

hu.MAP: huMAP3_06972.1
Evidence: machine learning method evidence used in automatic assertion (ECO:0008004)